L-lysine degradation via saccharopine pathway in Lophium mytilinum

Class: Amino-acid degradation. Proteins placed by automatic annotation (unreviewed entries).

Other members. Genes: BU16DRAFT_577862 (A0A6A6RBK2)
